# Cytoskeleton organisation > actin and tubulin folding > Prefoldin co-chaperone complex > component PFD6

Organism: Spirodela polyrhiza
Source: MapMan bin assignment (PLAZA 5.0)

Genes assigned to this bin (1):
- Spipo25G0004400

Identifier: 20.3.2.6
Parent bin: Cytoskeleton organisation > actin and tubulin folding > Prefoldin co-chaperone complex
